Organism: Pseudodesulfovibrio senegalensis. Proteins placed by automatic annotation (unreviewed entries).

Sub-pathway: L-glutamate from L-proline
Step 2 of 2: L-glutamate gamma-semialdehyde dehydrogenase (EC 1.2.1.88). Genes: F8A88_07940 (A0A6N6N470)
  L-glutamate 5-semialdehyde + NAD(+) + H2O = L-glutamate + NADH + 2 H(+) [RHEA:30235]

Pathway: L-proline degradation into L-glutamate (amino-acid degradation) in Pseudodesulfovibrio senegalensis.
